Nucleotide salvage pathway in Pseudomonas fragi NBRC 3458
Subsystem of AGORA2 Pseudomonas fragi NBRC 3458, a genome-scale metabolic model of Pseudomonas fragi NBRC 3458, version 2.01. It holds 4 reactions and 5 genes.
Reactions are grouped by the subsystem they have in other AGORA2 strains.

- Adenine + 5-Phospho-alpha-D-ribose 1-diphosphate => AMP + Diphosphate in the cytoplasm. Adenine Phosphoribosyltransferase (EC 2.4.2.7, 2.4.2.8), encoded by PFR01S_RS05890 or PFR01S_RS06595.
- Guanine + 5-Phospho-alpha-D-ribose 1-diphosphate => GMP + Diphosphate in the cytoplasm. Guanine Phosphoribosyltransferase (EC 2.4.2.22, 2.4.2.7, 2.4.2.8), encoded by PFR01S_RS11480.
- Hypoxanthine + 5-Phospho-alpha-D-ribose 1-diphosphate => IMP + Diphosphate in the cytoplasm. Hypoxanthine Phosphoribosyltransferase (Hypoxanthine) (EC 2.4.2.8), encoded by PFR01S_RS11480.
- 5-Phospho-alpha-D-ribose 1-diphosphate + uracil => Diphosphate + UMP in the cytoplasm. uracil phosphoribosyltransferase (EC 2.4.2.9), encoded by PFR01S_RS02640 and (PFR01S_RS11485 or PFR01S_RS02640).

Genes: PFR01S_RS05890, PFR01S_RS06595, PFR01S_RS11480, PFR01S_RS02640, PFR01S_RS11485